Pathway: Cyanoamino acid metabolism - Candidatus Filomicrobium marinum Y
KEGG pathway fiy00460
Organism: Candidatus Filomicrobium marinum Y (Prokaryotes > Bacteria > Alphaproteobacteria > Filomicrobium)
The steps and any description are KEGG's general ones. This genome's genes are matched to them by orthology.
Class: Metabolism > Metabolism of other amino acids

[Reactions]
- alpha-Aminopropiononitrile => Alanine. alpha-Aminopropiononitrile + 2 H2O <=> Alanine + Ammonia (R03542, EC 3.5.5.1). Catalysed by nitrilase: BN1229_v1_1639, BN1229_v1_1720.
- gamma-Amino-gamma-cyanobutanoate => Glutamate. gamma-Amino-gamma-cyanobutanoate + 2 H2O <=> Glutamate + Ammonia (R01887, EC 3.5.5.1). Catalysed by nitrilase: BN1229_v1_1639, BN1229_v1_1720.
- 3-Cyano-L-alanine => gamma-Glutamyl-beta-cyanoalanine. 3-Cyano-L-alanine + L-Glutamate <=> gamma-Glutamyl-beta-cyanoalanine + H2O (R03970, EC 2.3.2.2). Catalysed by gamma-glutamyltranspeptidase / glutathione hydrolase: BN1229_v1_4047.
- 3-Aminopropiononitrile => gamma-Glutamyl-beta-aminopropiononitrile. 3-Aminopropiononitrile + L-Glutamate <=> gamma-Glutamyl-beta-aminopropiononitrile + H2O (R03971, EC 2.3.2.2). Catalysed by gamma-glutamyltranspeptidase / glutathione hydrolase: BN1229_v1_4047.
- Glycine <=> L-Serine. 5,10-Methylenetetrahydrofolate + Glycine + H2O <=> Tetrahydrofolate + L-Serine (R00945, EC 2.1.2.1). Catalysed by glycine hydroxymethyltransferase: glyA (BN1229_v1_2578).
